Pathway: Amino sugar and nucleotide sugar metabolism - Celerinatantimonas diazotrophica
KEGG pathway cdiz00520
Organism: Celerinatantimonas diazotrophica (Prokaryotes > Bacteria > other Gammaproteobacteria > Celerinatantimonas)
Derived from the reference map by orthology, which does not show that the pathway is active here.
Class: Metabolism > Glycan biosynthesis and metabolism

UDP-MurNAc biosynthesis, Fru-6P => UDP-MurNAc (module M00995, complete in this genome):
1) D-Fructose 6-phosphate => D-Glucosamine 6-phosphate. L-Glutamine + D-Fructose 6-phosphate <=> L-Glutamate + D-Glucosamine 6-phosphate (R00768, EC 2.6.1.16). Catalysed by glutamine---fructose-6-phosphate transaminase (isomerizing): glmS (CEDIAZO_00107).
2) D-Glucosamine 6-phosphate <=> alpha-D-Glucosamine 1-phosphate. alpha-D-Glucosamine 1-phosphate <=> D-Glucosamine 6-phosphate (R02060, EC 5.4.2.10). Catalysed by phosphoglucosamine mutase: glmM (CEDIAZO_02685).
3) alpha-D-Glucosamine 1-phosphate => N-Acetyl-alpha-D-glucosamine 1-phosphate. Acetyl-CoA + alpha-D-Glucosamine 1-phosphate <=> CoA + N-Acetyl-alpha-D-glucosamine 1-phosphate (R05332, EC 2.3.1.157). Catalysed by bifunctional UDP-N-acetylglucosamine pyrophosphorylase / glucosamine-1-phosphate N-acetyltransferase: glmU (CEDIAZO_00104).
4) N-Acetyl-alpha-D-glucosamine 1-phosphate => UDP-N-acetyl-alpha-D-glucosamine. UTP + N-Acetyl-alpha-D-glucosamine 1-phosphate <=> Diphosphate + UDP-N-acetyl-alpha-D-glucosamine (R00416, EC 2.7.7.23). Catalysed by bifunctional UDP-N-acetylglucosamine pyrophosphorylase / glucosamine-1-phosphate N-acetyltransferase: glmU.
5) UDP-N-acetyl-alpha-D-glucosamine => UDP-N-acetyl-3-(1-carboxyvinyl)-D-glucosamine. Phosphoenolpyruvate + UDP-N-acetyl-alpha-D-glucosamine <=> UDP-N-acetyl-3-(1-carboxyvinyl)-D-glucosamine + Orthophosphate (R00660, EC 2.5.1.7). Catalysed by UDP-N-acetylglucosamine 1-carboxyvinyltransferase: murA (CEDIAZO_00724).
6) UDP-N-acetyl-3-(1-carboxyvinyl)-D-glucosamine => UDP-N-acetylmuramate. UDP-N-acetylmuramate + NAD+ <=> UDP-N-acetyl-3-(1-carboxyvinyl)-D-glucosamine + NADH + H+ (R03191, EC 1.3.1.98). Catalysed by UDP-N-acetylmuramate dehydrogenase: murB (CEDIAZO_03482). Alternatively: UDP-N-acetylmuramate + NADP+ <=> UDP-N-acetyl-3-(1-carboxyvinyl)-D-glucosamine + NADPH + H+ (R03192, EC 1.3.1.98). Catalysed by UDP-N-acetylmuramate dehydrogenase: murB.

UDP-Glc biosynthesis, Glc => UDP-Glc (module M00549, complete in this genome):
1) alpha-D-Glucose => alpha-D-Glucose 6-phosphate. ATP + alpha-D-Glucose <=> ADP + alpha-D-Glucose 6-phosphate (R01786, EC 2.7.1.2). Catalysed by glucokinase: glk (CEDIAZO_01683).
2) alpha-D-Glucose 6-phosphate <=> D-Glucose 1-phosphate. D-Glucose 1-phosphate <=> alpha-D-Glucose 6-phosphate (R00959, EC 5.4.2.2). Catalysed by phosphoglucomutase: pgm (CEDIAZO_01650).
3) D-Glucose 1-phosphate <=> UDP-glucose. UTP + D-Glucose 1-phosphate <=> Diphosphate + UDP-glucose (R00289, EC 2.7.7.9). Catalysed by UTP--glucose-1-phosphate uridylyltransferase: gtaB (CEDIAZO_01517).

UDP-Gal biosynthesis, Gal => UDP-Gal (module M00554, complete in this genome):
1) alpha-D-Galactose => alpha-D-Galactose 1-phosphate. ATP + alpha-D-Galactose <=> ADP + alpha-D-Galactose 1-phosphate (R01092, EC 2.7.1.6). Catalysed by galactokinase: galK (CEDIAZO_03287).
2) alpha-D-Galactose 1-phosphate <=> UDP-alpha-D-galactose. UDP-glucose + alpha-D-Galactose 1-phosphate <=> D-Glucose 1-phosphate + UDP-alpha-D-galactose (R00955, EC 2.7.7.12). Catalysed by UDPglucose--hexose-1-phosphate uridylyltransferase: galT (CEDIAZO_03286).

UDP-GlcA/GalA biosynthesis, UDP-Glc => UDP-GlcA => UDP-GalA (module M00999, complete in this genome):
1) UDP-glucose => UDP-glucuronate. UDP-glucose + H2O + 2 NAD+ <=> UDP-glucuronate + 2 NADH + 2 H+ (R00286, EC 1.1.1.22). Catalysed by UDPglucose 6-dehydrogenase: ugd (CEDIAZO_02888).
2) UDP-glucuronate <=> UDP-D-galacturonate (R01385, EC 5.1.3.6). Catalysed by UDP-glucuronate 4-epimerase: wbgU (CEDIAZO_00877).

Further reactions:
  1,6-Anhydro-N-acetyl-beta-muramate => N-Acetylmuramic acid 6-phosphate. ATP + 1,6-Anhydro-N-acetyl-beta-muramate + H2O <=> ADP + N-Acetylmuramic acid 6-phosphate (R12755, EC 2.7.1.170). Catalysed by anhydro-N-acetylmuramic acid kinase: anmK (CEDIAZO_00960).
  D-Fructose 6-phosphate <=> D-Mannose 6-phosphate. D-Mannose 6-phosphate <=> D-Fructose 6-phosphate (R00772, EC 5.3.1.8). Catalysed by mannose-6-phosphate isomerase: manA (CEDIAZO_03514).
  UDP-glucose <=> UDP-alpha-D-galactose (R00291, EC 5.1.3.2). Catalysed by UDP-glucose 4-epimerase: galE (CEDIAZO_03285).
  D-Glucosamine 6-phosphate => D-Fructose 6-phosphate. D-Glucosamine 6-phosphate + H2O <=> D-Fructose 6-phosphate + Ammonia (R00765, EC 3.5.99.6). Catalysed by glucosamine-6-phosphate deaminase: nagB (CEDIAZO_01740).
  N-Acetyl-D-glucosamine 6-phosphate => D-Glucosamine 6-phosphate. N-Acetyl-D-glucosamine 6-phosphate + H2O <=> D-Glucosamine 6-phosphate + Acetate (R02059, EC 3.5.1.25). Catalysed by N-acetylglucosamine-6-phosphate deacetylase: nagA (CEDIAZO_01739).
  N-Acetyl-D-glucosamine => N-Acetyl-D-glucosamine 6-phosphate. Protein N(pi)-phospho-L-histidine + N-Acetyl-D-glucosamine <=> Protein histidine + N-Acetyl-D-glucosamine 6-phosphate (R05199, EC 2.7.1.193). Catalysed by sugar PTS system EIIA component: crr (CEDIAZO_02670); N-acetylglucosamine PTS system EIICBA or EIICB component: nagP (CEDIAZO_01741).
  D-Glucosamine => D-Glucosamine 6-phosphate. ATP + D-Glucosamine <=> ADP + D-Glucosamine 6-phosphate (R01961, EC 2.7.1.8). Catalysed by glucosamine kinase: gspK (CEDIAZO_03408).
  Chitobiose => N-Acetyl-D-glucosamine. Chitobiose + H2O <=> 2 N-Acetyl-D-glucosamine (R00022, EC 3.2.1.52). Catalysed by beta-N-acetylhexosaminidase: nagZ (CEDIAZO_01769).
  N-Acetylmuramic acid 6-phosphate <=> N-Acetyl-D-glucosamine 6-phosphate. (R)-Lactate + N-Acetyl-D-glucosamine 6-phosphate <=> N-Acetylmuramic acid 6-phosphate + H2O (R08555, EC 4.2.1.126). Catalysed by N-acetylmuramic acid 6-phosphate etherase: murQ_1 (CEDIAZO_00477), murQ_2 (CEDIAZO_00959).
  N-Acetylmuramate => N-Acetylmuramic acid 6-phosphate. N-Acetylmuramate + Protein N(pi)-phospho-L-histidine <=> N-Acetylmuramic acid 6-phosphate + Protein histidine (R08559, EC 2.7.1.192). Catalysed by sugar PTS system EIIA component: crr; N-acetylmuramic acid PTS system EIICB component: murP (CEDIAZO_00478).
  alpha-D-Glucose 6-phosphate <=> beta-D-Fructose 6-phosphate (R02740, EC 5.3.1.9). Catalysed by glucose-6-phosphate isomerase: pgi (CEDIAZO_00232).
  alpha-D-Glucose 6-phosphate <=> D-Fructose 6-phosphate (R13199, EC 5.3.1.9). Catalysed by glucose-6-phosphate isomerase: pgi.
  D-Glucose 1-phosphate <=> ADP-glucose. ATP + D-Glucose 1-phosphate <=> Diphosphate + ADP-glucose (R00948, EC 2.7.7.27). Catalysed by glucose-1-phosphate adenylyltransferase: glgC_1 (CEDIAZO_00015), glgC_2 (CEDIAZO_01503).
  D-Glucose 1-phosphate => dTDP-glucose. dTTP + D-Glucose 1-phosphate <=> Diphosphate + dTDP-glucose (R02328, EC 2.7.7.24). Catalysed by glucose-1-phosphate thymidylyltransferase: rffH (CEDIAZO_02899).
  1,4-beta-D-Xylan => D-Xylose. D-Xylose + 1,4-beta-D-Xylan <=> 1,4-beta-D-Xylan + H2O (R01433, EC 3.2.1.37). Catalysed by xylan 1,4-beta-xylosidase: xynB (CEDIAZO_03025).
  D-Mannose => D-Mannose 6-phosphate. Protein N(pi)-phospho-L-histidine + D-Mannose <=> Protein histidine + D-Mannose 6-phosphate (R02630, EC 2.7.1.191). Catalysed by mannose PTS system EIIAB component: manX (CEDIAZO_03274); mannose PTS system EIIC component: manY (CEDIAZO_03275); mannose PTS system EIID component: manZ (CEDIAZO_03276).
  D-Fructose => D-Fructose 6-phosphate. ATP + D-Fructose <=> ADP + D-Fructose 6-phosphate (R00760, EC 2.7.1.4). Catalysed by fructokinase: scrK (CEDIAZO_01963).
  D-Glucose => alpha-D-Glucose 6-phosphate. Protein N(pi)-phospho-L-histidine + D-Glucose <=> Protein histidine + alpha-D-Glucose 6-phosphate (R02738, EC 2.7.1.199). Catalysed by sugar PTS system EIIA component: crr; maltose/glucose PTS system EIICB component: ptsG (CEDIAZO_02796).

Modules complete in this genome:
  UDP-Glc biosynthesis, Glc => UDP-Glc (M00549)
  UDP-Gal biosynthesis, Gal => UDP-Gal (M00554)
  UDP-GlcNAc biosynthesis, prokaryotes, Fru-6P => UDP-GlcNAc (M00909)
  UDP-MurNAc biosynthesis, Fru-6P => UDP-MurNAc (M00995)
  UDP-GlcA/GalA biosynthesis, UDP-Glc => UDP-GlcA => UDP-GalA (M00999)
